Stenotrophomonas maltophilia PEG-68
===================================

Carbohydrate-active enzymes of this genome, by CAZy family (locus or protein name [GenBank protein]).
Taxonomy ID: 40324
Lineage: cellular organisms; Bacteria; Pseudomonadati; Pseudomonadota; Gammaproteobacteria; Lysobacterales; Lysobacteraceae; Stenotrophomonas; group; Stenotrophomonas maltophilia
Glycoside Hydrolases (GH) in 46 proteins; GlycosylTransferases (GT) in 35 proteins; Polysaccharide Lyases (PL) in 1 proteins; Carbohydrate Esterases (CE) in 5 proteins; Auxiliary Activitys (AA) in 2 proteins; Carbohydrate-Binding Modules (CBM) in 17 proteins

GH2 (1): FEO93_09380 [QGL84374.1]
GH3 (5): FEO93_02050 [QGL83019.1]; FEO93_11050 [QGL84675.1]; FEO93_15795 (NagZ) [QGL85540.1]; FEO93_12690 [QGL84980.1]; FEO93_11025 [QGL84671.1]
GH13 (4): FEO93_05440 [QGL83651.1]; FEO93_11990 (TreY) [QGL84850.1]; FEO93_05415 [QGL83647.1]; FEO93_11405 [QGL84738.1]
GH15 (1): FEO93_16830 [QGL85740.1]
GH18 (1): FEO93_14670 [QGL85339.1]
GH19 (2): FEO93_13065 [QGL85045.1]; FEO93_13510 [QGL85120.1]
GH20 (1): FEO93_18175 [QGL85997.1]
GH23 (3): FEO93_07150 [QGL83978.1]; FEO93_18100 [QGL85982.1]; FEO93_02420 [QGL83090.1]
GH23+CBM50 (2): FEO93_04575 [QGL83492.1]; FEO93_14935 [QGL85387.1]
GH24 (1): FEO93_16580 [QGL85693.1]
GH31+CBM32+CBM51 (1): FEO93_20160 [QGL86366.1]
GH43 (1): FEO93_11015 [QGL84669.1]
GH43+CBM91 (1): FEO93_11030 [QGL86701.1]
GH67 (1): FEO93_11040 [QGL84673.1]
GH73 (1): FEO93_09940 (FlgJ) [QGL84479.1]
GH77 (1): FEO93_11995 [QGL84851.1]
GH92 (3): FEO93_17780 [QGL85921.1]; FEO93_11745 [QGL84802.1]; FEO93_09355 [QGL84369.1]
GH97 (1): FEO93_05425 [QGL83648.1]
GH102 (1): FEO93_00735 [QGL82786.1]
GH103 (2): FEO93_18280 (MltB) [QGL86017.1]; FEO93_21265 [QGL86564.1]
GH109 (1): FEO93_20150 [QGL86364.1]
GH144 (1): FEO93_14065 [QGL85228.1]
GH186 (1): FEO93_00405 [QGL82722.1]
GHnc (4): FEO93_00925 (fragment) [QGL82822.1]; FEO93_13145 [QGL85052.1]; FEO93_18275 [QGL86016.1]; FEO93_04830 (MltG) [QGL83539.1]
GT1 (1): FEO93_20970 [QGL86519.1]
GT2 (10): FEO93_14235 (PgaC) [QGL85259.1]; FEO93_03150 [QGL83233.1]; FEO93_21020 [QGL86528.1]; FEO93_10925 [QGL84654.1]; FEO93_18920 [QGL86134.1]; FEO93_18695 (MdoH) [QGL86096.1]; FEO93_01035 [QGL82844.1]; FEO93_20810 [QGL86489.1]; FEO93_02865 [QGL83178.1]; FEO93_16245 [QGL85629.1]
GT2+GTnc (1): FEO93_16495 [QGL85676.1]
GT4 (3): FEO93_04410 [QGL83471.1]; FEO93_14815 [QGL85364.1]; FEO93_17770 [QGL85919.1]
GT5 (1): FEO93_12010 (GlgA) [QGL84854.1]
GT9 (1): FEO93_04615 [QGL83499.1]
GT19 (1): FEO93_06615 [QGL83878.1]
GT20 (1): FEO93_16835 (OtsA) [QGL85741.1]
GT28 (1): FEO93_03405 (MurG) [QGL83281.1]
GT30 (1): FEO93_17755 [QGL85916.1]
GT41 (1): FEO93_03930 [QGL83384.1]
GT51 (4): FEO93_16250 (MtgA) [QGL85630.1]; FEO93_17245 [QGL85818.1]; FEO93_16490 (MrcB) [QGL85675.1]; FEO93_16070 (PbpC) [QGL85594.1]
GT119 (3): FEO93_03400 (FtsW) [QGL83280.1]; FEO93_18290 (RodA) [QGL86019.1]; FEO93_18285 (RodA) [QGL86018.1]
GT121 (2): FEO93_18925 [QGL86763.1]; FEO93_17765 [QGL85918.1]
GTnc (3): FEO93_03145 [QGL83232.1]; FEO93_02870 [QGL83179.1]; FEO93_02855 [QGL83176.1]
PL5 (1): FEO93_06525 [QGL83860.1]
CE4+GH153 (1): FEO93_14230 (PgaB) [QGL85258.1]
CE9 (2): FEO93_20185 (NagA) [QGL86371.1]; FEO93_18145 (NagA) [QGL85991.1]
CE11 (1): FEO93_03435 [QGL83287.1]
CE20 (1): FEO93_11035 [QGL84672.1]
AA10+CBM73 (2): FEO93_20475 [QGL86426.1]; FEO93_20470 [QGL86425.1]
CBM12+GH18 (1): FEO93_03070 [QGL83218.1]
CBM32 (2): FEO93_09025 [QGL84307.1]; FEO93_14045 [QGL85224.1]
CBM48+GH13 (2): FEO93_11980 (GlgX) [QGL84848.1]; FEO93_12000 (TreZ) [QGL84852.1]
CBM50 (4): FEO93_19410 [QGL86227.1]; FEO93_15540 [QGL85493.1]; FEO93_18950 [QGL86139.1]; FEO93_07670 [QGL84065.1]
CBMnc+GH13 (1): FEO93_12005 [QGL84853.1]